Carnitine biosynthesis in Lucilia cuprina

Class: Amine and polyamine biosynthesis. Proteins placed by automatic annotation (unreviewed entries).

Member: trimethyllysine dioxygenase (EC 1.14.11.8). Genes: FF38_14308 (A0A0L0CG61)
  N(6),N(6),N(6)-trimethyl-L-lysine + 2-oxoglutarate + O2 = (3S)-3-hydroxy-N(6),N(6),N(6)-trimethyl-L-lysine + succinate + CO2 [RHEA:14181]
Other members. Genes: FF38_00992 (A0A0L0C003), FF38_02640 (A0A0L0C4H6), FF38_06525 (A0A0L0C500), FF38_11999 (A0A0L0CFI5)
